Pathway: Motor proteins - Cololabis saira (Pacific saury)
KEGG pathway csai04814
Organism: Cololabis saira (Pacific saury) (Eukaryotes > Animals > Fishes > other Teleostei)
Projected from a reference pathway through KEGG orthologs, so not all of it need apply to this organism.
Class: Cellular Processes > Cell motility

## Genes
* 133419932: dynactin 1 [K04648]
* dctn1b (133462915): dynactin 1 [K04648]
* actb2 (133422608): actin, cytoplasmic 2 [K05692]
* actb1 (133442023): actin, cytoplasmic 1 [K05692]
* 133452530: actin, cytoplasmic 1-like [K05692]
* myl1 (133446044): myosin light chain 1 [K05738]
* tnnc1b (133456868): troponin C type 1b (slow) [K05865]
* tnnc1a (133457008): troponin C type 1a (slow) [K05865]
* 133418400: tubulin alpha-1B chain-like [K07374]
* 133419546: tubulin alpha-1B chain-like [K07374]
* 133423887: tubulin alpha-1B chain-like [K07374]
* 133424321: tubulin alpha-1B chain-like [K07374]
* 133424371: tubulin alpha-1B chain-like [K07374]
* 133424847: tubulin alpha chain-like [K07374]
* 133424980: tubulin alpha chain-like [K07374]
* 133441720: tubulin alpha-1B chain-like [K07374]
* 133443822: tubulin alpha-1B chain-like [K07374]
* 133446032: tubulin alpha chain [K07374]
* 133446033: tubulin alpha chain-like [K07374]
* 133446034: tubulin alpha-1A chain-like [K07374]
* 133447344: tubulin alpha-1B chain-like [K07374]
* 133447345: tubulin alpha-1B chain-like [K07374]
* 133448438: tubulin alpha-1B chain-like [K07374]
* 133451212: LOW QUALITY PROTEIN: tubulin alpha chain-like [K07374]
* 133451542: tubulin alpha-1B chain-like [K07374]
* 133451543: tubulin alpha-1B chain-like [K07374]
* 133452242: tubulin alpha-1B chain-like [K07374]
* 133452969: tubulin alpha-1B chain-like [K07374]
* 133456606: tubulin alpha-1B chain-like [K07374]
* 133456645: tubulin alpha chain-like [K07374]
* tuba1c (133456647): tubulin alpha-1C chain [K07374]
* 133456674: tubulin alpha chain [K07374]
* tuba5 (133456734): tubulin alpha 5 [K07374]
* 133457578: tubulin alpha-1C chain-like [K07374]
* 133459700: tubulin alpha-1B chain-like [K07374]
* 133460632: tubulin alpha-1B chain-like [K07374]
* 133462750: tubulin alpha-1 chain-like [K07374]
* 133462756: tubulin alpha-1B chain-like [K07374]
* 133462789: tubulin alpha-1 chain-like [K07374]
* 133463762: tubulin alpha-1B chain-like [K07374]
* tubb4bl (133422773): tubulin beta-4B chain [K07375]
* tubb6 (133423135): tubulin, beta 6 class V [K07375]
* 133423621: tubulin beta-4 chain-like isoform X1 [K07375]
* 133425017: tubulin beta-4 chain-like [K07375]
* 133425366: tubulin beta chain-like [K07375]
* 133425375: tubulin beta chain [K07375]
* tubb5 (133435467): tubulin beta-5 chain [K07375]
* 133441893: tubulin beta-4B chain-like [K07375]
* 133443666: tubulin beta-4B chain-like [K07375]
* 133443941: tubulin beta-4 chain-like isoform X1 [K07375]
* 133448327: tubulin beta-6 chain [K07375]
* 133450806: tubulin beta-1 chain [K07375]
* 133452754: tubulin beta-2A chain [K07375]
* 133454444: tubulin beta chain-like [K07375]
* 133455217: tubulin beta-4B chain-like isoform X1 [K07375]
* 133458306: tubulin beta-4 chain [K07375]
* 133458756: tubulin beta chain-like [K07375]
* 133460668: tubulin beta chain-like [K07375]
* 133464429: tubulin beta-4 chain-like [K07375]
* myo3b (133446447): myosin-IIIb isoform X1 [K08834; EC 2.7.11.1]
* 133461460: tropomyosin alpha-3 chain isoform X1 [K09290]
* myl2a (133449491): myosin regulatory light chain 2 [K10351]
* myl2b (133451434): myosin regulatory light chain 2 [K10351]
* 133421757: myosin-10 isoform X1 [K10352]
* 133422365: myosin-11-like [K10352]
* 133422827: myosin-9-like isoform X1 [K10352]
* myh11a (133445414): myosin-11a isoform X1 [K10352]
* 133449389: myosin-10-like [K10352]
* myh9a (133450444): myosin-9a [K10352]
* myo1d (133419657): unconventional myosin-Id [K10356]
* myo1eb (133440534): myosin IEb isoform X1 [K10356]
* 133441395: unconventional myosin-Ic-like isoform X1 [K10356]
* myo1b (133446148): unconventional myosin-Ib isoform X1 [K10356]
* myo1ha (133451057): unconventional myosin-Ih [K10356]
* myo1hb (133455242): unconventional myosin-Ic isoform X1 [K10356]
* myo1f (133458641): unconventional myosin-If [K10356]
* 133459713: unconventional myosin-Ic-like isoform X1 [K10356]
* 133460756: unconventional myosin-Ig-like [K10356]
* 133461362: unconventional myosin-Ig-like [K10356]
* myo1ea (133462304): unconventional myosin-Ie isoform X1 [K10356]
* 133444117: myosin V [K10357]
* myo5c (133444118): myosin V [K10357]
* myo5b (133455500): myosin V [K10357]
* si:dkey-110c1.10 (133458128): myosin V [K10357]
* myo5aa (133464418): myosin V [K10357]
* myo6b (133461930): myosin VIb isoform X1 [K10358]
* 133464461: unconventional myosin-VI-like isoform X1 [K10358]
* myo7aa (133441483): myosin VIIa [K10359]
* myo7ab (133459924): myosin VIIa [K10359]
* myo9bl (133458428): myosin IX [K10360]
* myo9aa (133459455): myosin IX [K10360]
* 133419754: LOW QUALITY PROTEIN: unconventional myosin-XV-like [K10361]
* myo15aa (133422067): unconventional myosin-XV [K10361]
* myo15ab (133452777): LOW QUALITY PROTEIN: unconventional myosin-XV [K10361]
* 133443733: F-actin-capping protein subunit alpha-2 [K10364]
* 133449291: F-actin-capping protein subunit alpha-1 [K10364]
* capza1b (133457121): F-actin-capping protein subunit alpha-1b [K10364]
* capzb (133448488): F-actin-capping protein subunit beta isoform X1 [K10365]
* tnnt1 (133419886): troponin T, slow skeletal muscle [K10372]
* tpm1 (133444230): tropomyosin alpha-1 chain isoform X1 [K10373]
* tpma (133463401): tropomyosin alpha-1 chain isoform X1 [K10373]
* tpm2 (133455542): tropomyosin 2 [K10374]
* tpm4b (133452429): tropomyosin 4 [K10375]
* tpm4a (133458391): tropomyosin 4 [K10375]
* tubg1 (133422114): tubulin gamma [K10389]
* tubd1 (133442304): tubulin delta [K10390]
* tube1 (133418331): tubulin epsilon [K10391]
* kif1ca (133419972): kinesin family member 1 [K10392]
* kif1ab (133452710): kinesin family member 1 [K10392]
* kif1b (133457297): kinesin family member 1 [K10392]
* kif1aa (133458061): kinesin family member 1 [K10392]
* kif3a (133446892): kinesin family member 3A [K10394]
* kif4 (133459771): kinesin family member 4 [K10395]
* 133422930: kinesin-1 heavy chain-like [K10396; EC 5.6.1.3]
* 133425029: kinesin heavy chain-like [K10396; EC 5.6.1.3]
* 133445697: kinesin heavy chain-like [K10396; EC 5.6.1.3]
* kif5ab (133448308): kinesin heavy chain isoform X1 [K10396; EC 5.6.1.3]
* 133452496: kinesin-1 heavy chain [K10396; EC 5.6.1.3]
* kif5aa (133457355): kinesin family member 5Aa isoform X1 [K10396; EC 5.6.1.3]
* kif6 (133462132): kinesin family member 6/9 [K10397]
* kif11 (133463941): kinesin family member 11 [K10398]
* kif15 (133462499): kinesin family member 15 [K10400]
* kif18a (133420596): kinesin family member 18A [K10401]
* 133419764: kinesin family member 20 [K10402]
* zgc:56231 (133423744): kinesin family member 20 [K10402]
* kif20a (133459585): kinesin family member 20 [K10402]
* 133463518: kinesin family member 20 [K10402]
* kif22 (133419663): kinesin family member 22 [K10403]
* 133418336: kinesin family member 26 [K10404]
* kif26bb (133418451): kinesin family member 26 [K10404]
* kif26ab (133461865): kinesin family member 26 [K10404]
* kif26ba (133463638): kinesin family member 26 [K10404]
* kifc1 (133460672): kinesin family member C1 (minus-end-directed kinesin ATPase) [K10405; EC 5.6.1.4]
* si:ch211-257p13.3 (133440988): kinesin family member C2/C3 [K10406]
* kifl (133451250): kinesin family member C2/C3 [K10406]
* kifc3 (133457141): kinesin family member C2/C3 [K10406]
* klc2 (133420183): kinesin light chain [K10407]
* klc3 (133441503): kinesin light chain [K10407]
* klc1a (133462803): kinesin light chain [K10407]
* klc1b (133463611): kinesin light chain [K10407]
* dnah2 (133420905): dynein axonemal heavy chain [K10408]
* dnah5 (133426839): dynein axonemal heavy chain [K10408]
* si:dkey-233k19.3 (133440969): dynein axonemal heavy chain [K10408]
* dnah3 (133444880): dynein axonemal heavy chain [K10408]
* 133444885: dynein axonemal heavy chain [K10408]
* dnah7 (133445608): dynein axonemal heavy chain [K10408]
* dnah10 (133445644): dynein axonemal heavy chain [K10408]
* 133449893: dynein axonemal heavy chain [K10408]
* dnah9l (133451917): dynein axonemal heavy chain [K10408]
* 133456187: dynein axonemal heavy chain [K10408]
* dnah12 (133456368): dynein axonemal heavy chain [K10408]
* dnai1.2 (133446428): dynein axonemal intermediate chain 1 [K10409]
* dnali1 (133437159): dynein axonemal light intermediate chain 1 [K10410]
* dnal1 (133461088): dynein axonemal light chain 1 [K10411]
* 133452237: dynein axonemal light chain 4 [K10412]
* dync1h1 (133462056): cytoplasmic dynein 1 heavy chain 1 isoform X1 [K10413]
* dync2h1 (133441688): dynein cytoplasmic 2 heavy chain [K10414]
* dync1li2 (133461172): dynein cytoplasmic 1 light intermediate chain [K10416]
* dync1li1 (133461573): dynein cytoplasmic 1 light intermediate chain [K10416]
* dync2li1 (133463556): dynein cytoplasmic 2 light intermediate chain [K10417]
* dynll2a (133441887): dynein, light chain, LC8-type 2a [K10418]
* dynll1 (133450694): dynein light chain 1, cytoplasmic [K10418]
* 133460086: dynein light chain 2, cytoplasmic-like [K10418]
* 133449484: dynein light chain Tctex-type 1-like [K10420]
* dctn2 (133448314): dynactin 2 [K10424]
* dctn3 (133441175): dynactin 3 [K10425]
* dctn4 (133446838): dynactin 4 [K10426]
* dctn5 (133422620): dynactin 5 [K10427]
* cenpe (133418691): centromeric protein E [K11498]
* 133457513: troponin C, skeletal muscle [K12042]
* tnnc2.2 (133457514): troponin C, skeletal muscle [K12042]
* 133444425: troponin I, fast skeletal muscle-like [K12043]
* 133458409: troponin I, fast skeletal muscle-like [K12043]
* tnnt2e (133424152): troponin T, cardiac muscle [K12045]
* tnnt2c (133424216): troponin T, cardiac muscle [K12045]
* tnnt2d (133443800): troponin T, cardiac muscle [K12045]
* tnnt2b (133448384): troponin T, cardiac muscle [K12045]
* tnnt2a (133457152): troponin T, cardiac muscle [K12045]
* acta2 (133418804): actin, aortic smooth muscle [K12313]
* actc1a (133418647): actin, alpha cardiac muscle 1a [K12314]
* acta1a (133447685): actin alpha 1, skeletal muscle a [K12314]
* 133461939: actin, alpha cardiac muscle [K12314]
* acta1b (133463734): actin alpha 1, skeletal muscle b [K12314]
* myo10l3 (133445997): myosin X [K12559]
* myo10 (133452181): myosin X [K12559]
* myo10l1 (133462081): myosin X [K12559]
* myl13 (133452809): myosin light chain 3 [K12749]
* 133454904: myosin light chain 4 [K12750]
* myl6 (133448747): myosin light polypeptide 6 [K12751]
* zgc:153867 (133457195): myosin light polypeptide 6 isoform X1 [K12751]
* myl7 (133450703): myosin regulatory light chain 7 [K12754]
* 133448839: myosin regulatory light polypeptide 9 [K12755]
* myl12.1 (133423018): myosin, light chain 12, genome duplicate 1 [K12757]
* myl12.2 (133452855): myosin, light chain 12, genome duplicate 2 [K12757]
* mylpfb (133419036): myosin regulatory light chain 2, skeletal muscle [K12758]
* mylpfa (133421369): myosin regulatory light chain 2, skeletal muscle [K12758]
* stard9 (133462771): StAR-related lipid transfer protein 9 [K16491]
* hook3 (133455351): protein HOOK3 [K16536]
* actr1b (133455175): actin related protein 1B [K16575]
* actr10 (133418435): actin-related protein 10 [K16576]
* si:ch211-235m3.5 (133441736): BICD family-like cargo adapter [K16756]
* bicdl1 (133451441): BICD family-like cargo adapter [K16756]
* bicdl2 (133460282): BICD family-like cargo adapter [K16756]
* kif23 (133444185): kinesin family member 23 [K17387]
* 133459581: kinesin family member 23 [K17387]
* myo16 (133445858): myosin XVI [K17481]
* 133423705: myosin-6-like [K17751]
* 133418410: kinesin family member 13 [K17914]
* kif13a (133430116): kinesin family member 13 [K17914]
* kif13ba (133464824): kinesin family member 13 [K17914]
* kif14 (133458516): kinesin family member 14 [K17915]
* kif16ba (133446029): kinesin family member 16B [K17916]
* kif25 (133464760): kinesin family member 25 [K18627]
* kif7 (133462744): kinesin family member 7 [K18806]
* kif3b (133457546): kinesin family member 3B [K20196]
* kif17 (133448421): kinesin family member 17 [K20198]
* 133423879: kinesin family member 21 [K24185]
* kif21a (133443718): kinesin family member 21 [K24185]
* kif21b (133448810): kinesin family member 21 [K24185]
* 133451083: kinesin family member 27 [K24186]
* 133421732: myosin heavy chain, fast skeletal muscle-like isoform X1 [K24220]
* 133448564: myosin heavy chain, fast skeletal muscle-like [K24220]
* dnai3 (133456816): dynein axonemal intermediate chain 3 [K24722]
* dnai4 (133440583): dynein axonemal intermediate chain 4 [K24723]
* 133452578: kinesin-associated protein 3 [K25388]
* kifap3a (133458812): kinesin-associated protein 3 [K25388]
* 133459813: myosin XIX [K25838]
* kif19 (133419437): kinesin family member 19 [K26157]
